Biotin metabolism, including IMDs
Gallus gallus pathway, WikiPathways WP5031
This pathway was inferred from Homo sapiens pathway WP5031.gpml (WP5031_r140994) with a 90.0% conversion rate.
Classified as: 3-Methylcrotonyl-CoA carboxylase 1 deficiency; 3-Methylcrotonyl-CoA carboxylase 2 deficiency; 3-methylcrotonyl CoA carboxylase 1 deficiency pathway; biotinidase deficiency pathway; 3-Methylcrotonyl-CoA carboxylase deficiency; 3-methylcrotonyl CoA carboxylase 2 deficiency pathway; biotinidase deficiency; holocarboxylase synthetase deficiency; biotin metabolic pathway; holocarboxylase synthetase deficiency pathway; pyruvate carboxylase deficiency pathway; pyruvate carboxylase deficiency disease

An important cofactor for carboxylation reaction is the vitamin Biotin. Four carboxylase groups (ACC, MCC, PCC and PC) are activated by binding to biotin and forming holocarboxylases, which in turn are responsible for several metabolic conversion in the Fatty Acid Synthesis, Leucine catabolism, propanoate metabolism and gluconeogenesis. Except for the ACC conversion from acetyl-CoA to malonyl-CoA starting the fatty acid synthesis, all other three interactions are connected to disorders. Furthermore, one can distinguish two "multiple carboxylase defects" (MCDs), which are connected to the conversion of biocytin into biotin (BTD), or unbound biotin to one of the apocarboxylases (HCSD).


This pathway was inspired by Chapter 14 (edition 4) of the book of Blau (ISBN 3642403360 (978-3642403361)).

Steps of the pathway:
- Free biotin -- Biotin (free pool)
- Biotin (free pool) + Apo-ACC is converted to holo-ACC (catalysed by HLCS; linked disease: Holocar- boxylase synthetase deficiency (HCSD); Rhea 23669)
- Biotin (free pool) + Apo-PCC is converted to holo-PCC (catalysed by HLCS; linked disease: Holocar- boxylase synthetase deficiency (HCSD); Rhea 11205)
- Biotin (free pool) + Apo-MCC is converted to holo-MCC (catalysed by HLCS; linked disease: Holocar- boxylase synthetase deficiency (HCSD); Rhea 24377)
- Biotin (free pool) + Apo-PC is converted to holo-PC (catalysed by HLCS; linked disease: Holocar- boxylase synthetase deficiency (HCSD); Rhea 11757)
- holo-ACC + Dietary and other protein-bound biotin is converted to Biocytin (catalysed by Proteolysis)
- Biocytin is converted to Biotin (free pool) + Lysine (catalysed by BTD; linked disease: Biotinidase deficiency (BTD); Rhea 13082; PMID 8930409)
- holo-PCC + Dietary and other protein-bound biotin is converted to Biocytin (catalysed by Proteolysis)
- holo-MCC + Dietary and other protein-bound biotin is converted to Biocytin (catalysed by Proteolysis)
- holo-PC + Dietary and other protein-bound biotin is converted to Biocytin (catalysed by Proteolysis)
- Biotin binds MCCC1 [mitochondria]
- MCCC1 [mitochondria] leads to 3-methylcrotonyl- CoA carboxylase 1 deficiency (dashed line)
- Leucine leads to 3-methylcrotonyl-COA [mitochondria] (dashed line)
- 3-methylcrotonyl-COA [mitochondria] is converted to 3-methylglutaconyl-CoA [mitochondria] (catalysed by MCCC2 [mitochondria]; linked disease: 3-methylcrotonyl- CoA carboxylase 2 deficiency; Rhea 13590)
- 3-methylglutaconyl-CoA [mitochondria] leads to [Leucine Catabolism] (dashed line)
- Propanoyl-CoA [mitochondria] is converted to Methylmanoyl-CoA [mitochondria] (catalysed by PCCA:PCCB complex; linked disease: propionic- acedemia; Rhea 23721)
- Methylmanoyl-CoA [mitochondria] leads to [Propanoate metabolism] (dashed line)
- Acetyl-CoA [mitochondria] is converted to Malonyl-CoA (catalysed by ACACA, ACC2 (mitochondrial) [mitochondria]; Rhea 11309)
- Malonyl-CoA leads to [Fatty Acid Synthesis] (dashed line)
- Pyruvate [mitochondria] is converted to oxaloacetate [mitochondria] (catalysed by PC [mitochondria]; linked disease: Pyruvate carboxylase deficiency; Rhea 20845)
- oxaloacetate [mitochondria] leads to [Gluconeogenesis, Anaplerosis] (dashed line)

Gene products (9): PC, MCCC1, BTD, HLCS, ACACA, ACC2 (mitochondrial), MCCC2, PCCA, PCCB

Small molecules: Pyruvate (CHEBI:15361), Apo-ACC (CHEBI:29969), Propanoyl-CoA (CHEBI:57392), Leucine (CHEBI:25017), oxaloacetate (CHEBI:16452), 3-methylglutaconyl-CoA (CHEBI:57346), 3-methylcrotonyl-COA (CHEBI:57344), Dietary and other protein-bound biotin (CHEBI:16615), Biocytin (Wikidata Q864247), Lysine (CHEBI:25094), Free biotin (CHEBI:15956), Acetyl-CoA (CHEBI:57288), Biotin (free pool) (CHEBI:15956), Malonyl-CoA (CHEBI:57384), holo-ACC (CHEBI:83144), Apo-PCC (CHEBI:29969), holo-PCC (CHEBI:83144), Apo-MCC (CHEBI:29969), holo-MCC (CHEBI:83144), Apo-PC (CHEBI:29969), holo-PC (CHEBI:83144), Biotin (CHEBI:15956), Methylmanoyl-CoA (CHEBI:57327)

Linked pathways: Fatty Acid Synthesis; Leucine Catabolism; Propanoate metabolism; Gluconeogenesis, Anaplerosis
Diagram labels: Apocarboxylases (ACC, MCC, PCC, PC); Holocarboxylases (ACC, MCC, PCC, PC); ACCs:; MCCs:; PCCs:; PC:; Mitochondria
Notes on components:
- Apo-ACC: aka apo-[methylmalonyl-CoA:pyruvate carboxytransferase]
- Propanoyl-CoA: aka propionyl-CoA
- PC: aka pyruvate carboxylase
- 3-methylglutaconyl-CoA: aka trans-3-methylglutaconyl-CoA
- 3-methylcrotonyl-COA: aka 3-methylbut-2-enoyl-CoA
- Biocytin: biotin covalantly bound to lysine
- HLCS: aka Holocarboxylase Synthetase
- ACACA: aka acetyl-CoA carboxylase
- ACC2 (mitochondrial): aka acetyl-CoA carboxylase
- [Propanoate metabolism]: aka Propionate metabolism
- holo-ACC: aka holo-[methylmalonyl-CoA:pyruvate carboxytransferase]
- Apo-PCC: aka apo-[propionyl-CoA:carbon-dioxide ligase (ADP-forming)]
- holo-PCC: aka holo-[propionyl-CoA:carbon-dioxide ligase (ADP-forming)]
- Apo-MCC: aka apo-[3-methylcrotonoyl-CoA:carbon-dioxide ligase (ADP-forming)]
- holo-MCC: aka holo-[3-methylcrotonoyl-CoA:carbon-dioxide ligase (ADP-forming)]
- Apo-PC: aka pyruvate carboxylase
- holo-PC: aka pyruvate carboxylase
Literature for components:
- BTD: PMID 8930409
References:
- Nenad Blau et al. (2014) Physician's Guide to the Diagnosis, Treatment, and Follow-Up of Inherited Metabolic Diseases Springer. ISBN 9783642403361
- Hymes J et al. (1996) Biotinidase and its roles in biotin metabolism. Clin Chim Acta. PMID 8930409
- Said HM (2012) Biotin: biochemical, physiological and clinical aspects. Subcell Biochem. PMID 22116691